A KEGG organism pathway
Organism: Sinorhizobium terangae (Prokaryotes > Bacteria > Alphaproteobacteria > Sinorhizobium)
Genes are placed on KEGG's reference pathway by orthology. The organism may not use every step.

## Reactions
  L-Formylkynurenine => L-Kynurenine. L-Formylkynurenine + H2O <=> Formate + L-Kynurenine (R01959, EC 3.5.1.9). Catalysed by arylformamidase: QA637_22575.
  5-Hydroxy-L-tryptophan => Serotonin. 5-Hydroxy-L-tryptophan <=> Serotonin + CO2 (R02701, EC 4.1.1.28). Catalysed by aromatic-L-amino-acid/L-tryptophan decarboxylase: QA637_16770.
  L-Tryptophan => Tryptamine. L-Tryptophan <=> Tryptamine + CO2 (R00685, EC 4.1.1.105, 4.1.1.28). Catalysed by aromatic-L-amino-acid/L-tryptophan decarboxylase: QA637_16770.
  3-Hydroxyanthranilate => Cinnavalininate. 2 3-Hydroxyanthranilate + 4 Oxygen <=> Cinnavalininate + 2 Superoxide + 2 Hydrogen peroxide + 2 H+ (R02670, EC 1.11.1.21, 1.11.1.6). Catalysed by catalase: QA637_27860; catalase-peroxidase: katG (QA637_28165).
  Indole-3-acetaldehyde => Indole-3-acetate. Indole-3-acetaldehyde + NAD+ + H2O <=> Indole-3-acetate + NADH + H+ (R02678, EC 1.2.1.3). Catalysed by aldehyde dehydrogenase (NAD+): QA637_12895, QA637_24710, QA637_25485.
  (Indol-3-yl)acetamide => Indole-3-acetate. (Indol-3-yl)acetamide + H2O <=> Indole-3-acetate + Ammonia (R03096, EC 3.5.1.-). Catalysed by indoleacetamide hydrolase: QA637_09625.
  3-Indoleacetonitrile => Indole-3-acetate. 3-Indoleacetonitrile + 2 H2O <=> Indole-3-acetate + Ammonia (R03093, EC 3.5.5.1). Catalysed by nitrilase: QA637_23850.
  3-Indoleacetonitrile => (Indol-3-yl)acetamide. (Indol-3-yl)acetamide <=> 3-Indoleacetonitrile + H2O (R04020, EC 4.2.1.84). Catalysed by nitrile hydratase subunit alpha: nthA (QA637_10545); nitrile hydratase subunit beta: nthB (QA637_10540).
  Formylanthranilate => Anthranilate. Formylanthranilate + H2O <=> Formate + Anthranilate (R00988, EC 3.5.1.9). Catalysed by arylformamidase: QA637_22575.
  2-Oxoadipate => Glutaryl-CoA. 2-Oxoadipate + CoA + NAD+ <=> Glutaryl-CoA + CO2 + NADH + H+ (R01933, EC 1.2.1.-). Catalysed by dihydrolipoyl dehydrogenase: lpdA (QA637_05465), lpdA (QA637_14870), lpdA (QA637_15495); 2-oxoglutarate dehydrogenase E2 component (dihydrolipoamide succinyltransferase): odhB (QA637_15525).
  Glutaryl-CoA => Crotonoyl-CoA. Glutaryl-CoA + Electron-transferring flavoprotein <=> Crotonoyl-CoA + Reduced electron-transferring flavoprotein + CO2 (R02488, EC 1.3.8.6). Catalysed by glutaryl-CoA dehydrogenase: QA637_24165.
  Crotonoyl-CoA => (S)-3-Hydroxybutanoyl-CoA. (S)-3-Hydroxybutanoyl-CoA <=> Crotonoyl-CoA + H2O (R03026, EC 4.2.1.17). Catalysed by enoyl-CoA hydratase: QA637_18695; 3-hydroxyacyl-CoA dehydrogenase / enoyl-CoA hydratase / 3-hydroxybutyryl-CoA epimerase: QA637_00790, QA637_24315.
  (S)-3-Hydroxybutanoyl-CoA => Acetoacetyl-CoA. (S)-3-Hydroxybutanoyl-CoA + NAD+ <=> Acetoacetyl-CoA + NADH + H+ (R01975, EC 1.1.1.35). Catalysed by 3-hydroxyacyl-CoA dehydrogenase / enoyl-CoA hydratase / 3-hydroxybutyryl-CoA epimerase: QA637_00790, QA637_24315.
  Acetoacetyl-CoA => Acetyl-CoA. 2 Acetyl-CoA <=> CoA + Acetoacetyl-CoA (R00238, EC 2.3.1.9). Catalysed by acetyl-CoA C-acetyltransferase: QA637_00795, QA637_02505, QA637_14875, QA637_16315, QA637_24310, QA637_29520, QA637_29690.
  5-Hydroxy-N-formylkynurenine => 5-Hydroxykynurenine. 5-Hydroxy-N-formylkynurenine + H2O <=> 5-Hydroxykynurenine + Formate (R04911, EC 3.5.1.9). Catalysed by arylformamidase: QA637_22575.
  5-Hydroxykynurenine => 5-Hydroxykynurenamine. 5-Hydroxykynurenamine + CO2 <=> 5-Hydroxykynurenine (R04909, EC 4.1.1.28). Catalysed by aromatic-L-amino-acid/L-tryptophan decarboxylase: QA637_16770.
  5-Hydroxyindoleacetaldehyde => 5-Hydroxyindoleacetate. 5-Hydroxyindoleacetaldehyde + NAD+ + H2O <=> 5-Hydroxyindoleacetate + H+ + NADH (R04903, EC 1.2.1.3). Catalysed by aldehyde dehydrogenase (NAD+): QA637_12895, QA637_24710, QA637_25485.

The pathway described above: Tryptophan metabolism - Sinorhizobium terangae
KEGG pathway steg00380
Class: Metabolism > Amino acid metabolism
